Protein sumoylation in Pelodiscus sinensis

Class: Protein modification. Proteins placed by automatic annotation (unreviewed entries).

Other members. Genes: ENSPSIG00000005069.1 (K7FBQ5), ENSPSIG00000007898.1 (K7FKR8), ENSPSIG00000008439.1 (K7FMJ4), ENSPSIG00000009074.1 (K7FPZ7), ENSPSIG00000012489.1 (K7G0V7), ENSPSIG00000015561.1 (K7GBF9)
